L-proline degradation into L-glutamate in Suttonella ornithocola

Class: Amino-acid degradation. Proteins placed by automatic annotation (unreviewed entries).

Sub-pathway: L-glutamate from L-proline
Step 2 of 2: L-glutamate gamma-semialdehyde dehydrogenase (EC 1.2.1.88); proline dehydrogenase (EC 1.5.5.2). Genes: putA (NCTC13337_01548, A0A380MUX4)
  L-glutamate 5-semialdehyde + NAD(+) + H2O = L-glutamate + NADH + 2 H(+) [RHEA:30235]
  L-proline + a quinone = (S)-1-pyrroline-5-carboxylate + a quinol + H(+) [RHEA:23784]
